Organism: Chondrus crispus
Source: MapMan bin assignment (Mercator4 X4, Ensembl Plants 39)

3-deoxy-D-arabino-heptulosonate 7-phosphate (DAHP) synthase (3):
CHC_T00006973001, CHC_T00009474001, CHC_T00009382001

3-dehydroquinate synthase (3):
- CHC_T00001829001 (hypothetical protein)
- CHC_T00008976001 (3-dehydroquinate synthase)
- CHC_T00009338001 (probable 2-epi-valiolone synthase)

3-dehydroquinate dehydratase and dehydrogenase (1):
- CHC_T00007254001 (hypothetical protein)

3-phosphate (EPSP) synthase (1):
CHC_T00009255001

Chorismate synthase (1):
- CHC_T00008653001 (Chorismate synthase)

MapMan bin: Amino acid metabolism > biosynthesis > shikimate family > shikimate pathway
Identifier: 4.1.5.1
Parent bin: Amino acid metabolism > biosynthesis > shikimate family
Child terms with annotated genes: Amino acid metabolism > biosynthesis > shikimate family > shikimate pathway > 3-deoxy-D-arabino-heptulosonate 7-phosphate (DAHP) synthase (3); Amino acid metabolism > biosynthesis > shikimate family > shikimate pathway > 3-dehydroquinate synthase (3); Amino acid metabolism > biosynthesis > shikimate family > shikimate pathway > 3-dehydroquinate dehydratase and shikimate dehydrogenase (1); Amino acid metabolism > biosynthesis > shikimate family > shikimate pathway > 5-enolpyruvyl-shikimate 3-phosphate (EPSP) synthase (1); Amino acid metabolism > biosynthesis > shikimate family > shikimate pathway > chorismate synthase (1)
